Acarbose and validamycin biosynthesis - Curtobacterium flaccumfaciens pv. flaccumfaciens P990
KEGG pathway cqf00525
Organism: Curtobacterium flaccumfaciens pv. flaccumfaciens P990 (Prokaryotes > Bacteria > Actinomycetota > Curtobacterium)
Projected from a reference pathway through KEGG orthologs, so not all of it need apply to this organism.
Class: Metabolism > Biosynthesis of other secondary metabolites

Reactions:
  D-Glucose 1-phosphate => dTDP-glucose. dTTP + D-Glucose 1-phosphate <=> Diphosphate + dTDP-glucose (R02328, EC 2.7.7.24). Catalysed by glucose-1-phosphate thymidylyltransferase: rfbA (GBG65_00400).
  dTDP-glucose => dTDP-4-oxo-6-deoxy-D-glucose. dTDP-glucose <=> dTDP-4-oxo-6-deoxy-D-glucose + H2O (R06513, EC 4.2.1.46). Catalysed by dTDP-glucose 4,6-dehydratase: rfbB (GBG65_00425).
